Organism: Cereibacter changlensis JA139. Proteins placed by automatic annotation (unreviewed entries).

Sub-pathway: 2-oxobutanoate from L-threonine
Step 1 of 1: threonine ammonia-lyase (EC 4.3.1.19). Genes: ilvA (C5F48_00570, A0A2T4K0T1)
  L-threonine = 2-oxobutanoate + NH4(+) [RHEA:22108]

Sub-pathway: 2-oxobutanoate from pyruvate
Step 1 of 3: (R)-citramalate synthase (EC 2.3.3.21). Genes: C5F48_00905 (A0A2T4K0D2)
  pyruvate + acetyl-CoA + H2O = (3R)-citramalate + CoA + H(+) [RHEA:19045]

Sub-pathway: L-isoleucine from 2-oxobutanoate
Step 1 of 4: acetolactate synthase (EC 2.2.1.6). Genes: C5F48_15865 (A0A2T4JS66), C5F48_15860 (A0A2T4JSF6)
  2 pyruvate + H(+) = (2S)-2-acetolactate + CO2 [RHEA:25249]
Step 2 of 4: ketol-acid reductoisomerase (NADP(+)) (EC 1.1.1.86); ketol-acid reductoisomerase [NAD(P)(+)] (EC 1.1.1.383). Genes: ilvC (C5F48_13065, A0A2T4JTT9)
  (2R)-2,3-dihydroxy-3-methylbutanoate + NADP(+) = (2S)-2-acetolactate + NADPH + H(+) [RHEA:22068]
  (2R,3R)-2,3-dihydroxy-3-methylpentanoate + NADP(+) = (S)-2-ethyl-2-hydroxy-3-oxobutanoate + NADPH + H(+) [RHEA:13493]
Step 3 of 4: dihydroxy-acid dehydratase (EC 4.2.1.9). Genes: ilvD (C5F48_02025, A0A2T4JZQ7)
  (2R)-2,3-dihydroxy-3-methylbutanoate = 3-methyl-2-oxobutanoate + H2O [RHEA:24809]
  (2R,3R)-2,3-dihydroxy-3-methylpentanoate = (S)-3-methyl-2-oxopentanoate + H2O [RHEA:27694]
Step 3 of 4: dihydroxy-acid dehydratase (EC 4.2.1.9). Genes: ilvD (C5F48_17605, A0A2T4JR91)
  (2R,3R)-2,3-dihydroxy-3-methylpentanoate = (S)-3-methyl-2-oxopentanoate + H2O [RHEA:27694]
  (2R)-2,3-dihydroxy-3-methylbutanoate = 3-methyl-2-oxobutanoate + H2O [RHEA:24809]
Step 4 of 4: branched-chain-amino-acid transaminase (EC 2.6.1.42). Genes: ilvE (C5F48_00175, A0A2T4K0N4)
  L-leucine + 2-oxoglutarate = 4-methyl-2-oxopentanoate + L-glutamate [RHEA:18321]
  L-isoleucine + 2-oxoglutarate = (S)-3-methyl-2-oxopentanoate + L-glutamate [RHEA:24801]
  L-valine + 2-oxoglutarate = 3-methyl-2-oxobutanoate + L-glutamate [RHEA:24813]

Pathway: L-isoleucine biosynthesis (amino-acid biosynthesis) in Cereibacter changlensis JA139.
